Predicted complex ILK-LIMS1-PARVB-PARVG and others
Organism: Homo sapiens
Complex Portal accession: CPX-11753

Components:
1. LIMS1 (LIM and senescent cell antigen-like-containing domain protein 1, UniProt P48059)
2. PXN (Paxillin, UniProt P49023)
3. ILK (Scaffold protein ILK, UniProt Q13418)
4. RSU1 (Ras suppressor protein 1, UniProt Q15404)
5. PARVG (Gamma-parvin, UniProt Q9HBI0)
6. PARVB (Beta-parvin, UniProt Q9HBI1)

hu.MAP: huMAP3_06647.1
Evidence: machine learning method evidence used in automatic assertion (ECO:0008004)